Organism: Janibacter alkaliphilus. Proteins placed by automatic annotation (unreviewed entries).

Member: thymidylate synthase (EC 2.1.1.45). Genes: thyA (BJY28_002993, A0A852XDK8)
  dUMP + (6R)-5,10-methylene-5,6,7,8-tetrahydrofolate = 7,8-dihydrofolate + dTMP [RHEA:12104]

Pathway: dTTP biosynthesis (pyrimidine metabolism) in Janibacter alkaliphilus.
